Organism: Setaria italica
Source: MapMan bin assignment (PLAZA 5.0)

Genes assigned to this bin (3):
- Seita.1G228900
- Seita.1G347000
- Seita.4G045100

MapMan bin: RNA processing > pre-mRNA splicing > spliceosome-associated non-snRNP factor activities > splicing factor (RSZ21/22)
Identifier: 16.2.6.4
Parent bin: RNA processing > pre-mRNA splicing > spliceosome-associated non-snRNP factor activities
